3-deoxy-D-manno-octulosonate biosynthesis in Hydrogenophaga crocea

Class: Carbohydrate biosynthesis. Proteins placed by automatic annotation (unreviewed entries).

Sub-pathway: 3-deoxy-D-manno-octulosonate from D-ribulose 5-phosphate
Step 2 of 3: 3-deoxy-8-phosphooctulonate synthase (EC 2.5.1.55). Genes: kdsA (G9Q37_04580, A0A6G8IE95)
  D-arabinose 5-phosphate + phosphoenolpyruvate + H2O = 3-deoxy-alpha-D-manno-2-octulosonate-8-phosphate + phosphate [RHEA:14053]
